Organism: Peptoniphilus lacrimalis 315-B. Proteins placed by automatic annotation (unreviewed entries).

Sub-pathway: glycine from L-serine
Step 1 of 1: glycine hydroxymethyltransferase (EC 2.1.2.1). Genes: glyA (HMPREF0628_0677, D1VS94)
  (6R)-5,10-methylene-5,6,7,8-tetrahydrofolate + glycine + H2O = (6S)-5,6,7,8-tetrahydrofolate + L-serine [RHEA:15481]

Pathway: glycine biosynthesis (amino-acid biosynthesis) in Peptoniphilus lacrimalis 315-B.
